Redox homeostasis > tocopherol biosynthesis > phytyl-phosphate kinase (VTE6)
Cardamine hirsuta, MapMan bin assignment (PLAZA 5.0)

Identifier: 10.6.8
Parent bin: Redox homeostasis > tocopherol biosynthesis

Genes assigned to this bin (1):
- CARHR072140
